A KEGG organism pathway
Organism: Actinocatenispora sera (Prokaryotes > Bacteria > Actinomycetota > Actinocatenispora)
Derived from the reference map by orthology, which does not show that the pathway is active here.

Reactions
* Homogentisate => 4-Maleylacetoacetate. Homogentisate + Oxygen <=> 4-Maleylacetoacetate (R02519, EC 1.13.11.5). Catalysed by homogentisate 1,2-dioxygenase: hmgA (Asera_18950).
* 4-Fumarylacetoacetate => Fumarate + Acetoacetate. Acetoacetate + Fumarate <=> 4-Fumarylacetoacetate + H2O (R01364, EC 3.7.1.2). Catalysed by fumarylacetoacetase: Asera_18970.
* Acrylamide => Acrylic acid. Acrylic acid + Ammonia <=> Acrylamide + H2O (R05551, EC 3.5.1.4). Catalysed by amidase: amiB2 (Asera_01510), amiE_1 (Asera_24040), Asera_27430, Asera_31920.
* 2-Phenylacetamide => Phenylacetic acid. 2-Phenylacetamide + H2O <=> Phenylacetic acid + Ammonia (R02540, EC 3.5.1.4). Catalysed by amidase: amiB2, amiE_1, Asera_27430, Asera_31920.

Name of this pathway: Styrene degradation - Actinocatenispora sera
KEGG pathway aser00643
Class: Metabolism > Xenobiotics biodegradation and metabolism
